# Cell cycle organisation > germline development > embryogenesis > regulatory factor (GEX1)

Organism: Capsicum annuum
Source: MapMan bin assignment (PLAZA 5.0)

Genes assigned to this bin (2):
- CAN.G1256.15
- CAN.G582.21

Identifier: 13.7.4.1
Parent bin: Cell cycle organisation > germline development > embryogenesis
